Ribosome - Microaceticoccus formicicus
KEGG pathway mfom03010
Organism: Microaceticoccus formicicus (Prokaryotes > Bacteria > other Bacillota > Microaceticoccus)
Derived from the reference map by orthology, which does not show that the pathway is active here.
Only part of this genome's gene assignments is listed here.
Class: Genetic Information Processing > Translation

## Genes
- rplA (VZL98_03305): large subunit ribosomal protein L1 [K02863]
- rplJ (VZL98_03310): large subunit ribosomal protein L10 [K02864]
- rplK (VZL98_03300): large subunit ribosomal protein L11 [K02867]
- rplN (VZL98_03410): large subunit ribosomal protein L14 [K02874]
- rplO (VZL98_03455): large subunit ribosomal protein L15 [K02876]
- rplP (VZL98_03395): large subunit ribosomal protein L16 [K02878]
- rplQ (VZL98_03505): large subunit ribosomal protein L17 [K02879]
- rplR (VZL98_03440): large subunit ribosomal protein L18 [K02881]
- rplT (VZL98_04625): large subunit ribosomal protein L20 [K02887]
- rplU (VZL98_03750): large subunit ribosomal protein L21 [K02888]
- rplV (VZL98_03385): large subunit ribosomal protein L22 [K02890]
- rplW (VZL98_03370): large subunit ribosomal protein L23 [K02892]
- rplX (VZL98_03415): large subunit ribosomal protein L24 [K02895]
- rpmA (VZL98_03760): large subunit ribosomal protein L27 [K02899]
- rpmB (VZL98_05300): large subunit ribosomal protein L28 [K02902]
- rpmC (VZL98_03400): large subunit ribosomal protein L29 [K02904]
- rplC (VZL98_03360): large subunit ribosomal protein L3 [K02906]
- rpmD (VZL98_03450): large subunit ribosomal protein L30 [K02907]
- rpmE (VZL98_08940): large subunit ribosomal protein L31 [K02909]
- rpmF (VZL98_05350): large subunit ribosomal protein L32 [K02911]
- rpmG (VZL98_03285): large subunit ribosomal protein L33 [K02913]
- rpmH (VZL98_11800): large subunit ribosomal protein L34 [K02914]
- rpmI (VZL98_04620): large subunit ribosomal protein L35 [K02916]
- rpmJ (VZL98_03480): large subunit ribosomal protein L36 [K02919]
- rplE (VZL98_03420): large subunit ribosomal protein L5 [K02931]
- rplL (VZL98_03315): large subunit ribosomal protein L7/L12 [K02935]
- rplI (VZL98_10770): large subunit ribosomal protein L9 [K02939]
- rpsK (VZL98_03490): small subunit ribosomal protein S11 [K02948]
- rpsL (VZL98_03330): small subunit ribosomal protein S12 [K02950]
- rpsM (VZL98_03485): small subunit ribosomal protein S13 [K02952]
- rpsO (VZL98_05505): small subunit ribosomal protein S15 [K02956]
- rpsP (VZL98_05395): small subunit ribosomal protein S16 [K02959]
- rpsQ (VZL98_03405): small subunit ribosomal protein S17 [K02961]
- rpsR (VZL98_10785): small subunit ribosomal protein S18 [K02963]
- rpsS (VZL98_03380): small subunit ribosomal protein S19 [K02965]
- rpsB (VZL98_05415): small subunit ribosomal protein S2 [K02967]
- rpsU (VZL98_07240): small subunit ribosomal protein S21 [K02970]
- rpsC (VZL98_03390): small subunit ribosomal protein S3 [K02982]
- rpsD (VZL98_00725): small subunit ribosomal protein S4 [K02986]
- rpsD (VZL98_03495): small subunit ribosomal protein S4 [K02986]
- rpsE (VZL98_03445): small subunit ribosomal protein S5 [K02988]
- rpsG (VZL98_03335): small subunit ribosomal protein S7 [K02992]
- rpsH (VZL98_03430): small subunit ribosomal protein S8 [K02994]
- rpsI (VZL98_03550): small subunit ribosomal protein S9 [K02996]
